L-tryptophan degradation via kynurenine pathway in Polyangium fumosum

Class: Amino-acid degradation. Proteins placed by automatic annotation (unreviewed entries).

Sub-pathway: L-kynurenine from L-tryptophan
Step 1 of 2: tryptophan 2,3-dioxygenase (EC 1.13.11.11). Genes: kynA (E8A74_00920, A0A4U1JK59)
  L-tryptophan + O2 = N-formyl-L-kynurenine [RHEA:24536]
